EMBL GEMs Octadecabacter temperatus SB1: Folate Metabolism
Organism: Octadecabacter temperatus SB1
14 reactions and 10 genes.
The model file names no subsystems; reactions are grouped by the subsystem or pathway that their identifiers have in BiGG, VMH, KEGG or MetaCyc, so a group may be only a fragment of its pathway.

1. Glycolaldehyde dehydrogenase, EC 1.2.1.21
   Glycolaldehyde + H2O + NAD+ => Glycolate + 2 H+ + NADH  (cytosol)
   Genes: WP_049835455.1

2. 2-amino-4-hydroxy-6-hydroxymethyldihydropteridine diphosphokinase
   ATP + 2 Amino 4 hydroxy 6 hydroxymethyl 7 8 dihydropteridine => AMP + H+ + 2 Amino 4 hydroxy 6 hydroxymethyl 7 8 dihydropteridine diphosphate  (cytosol)

3. Dihydropteroate synthase, EC 2.5.1.15
   4-Aminobenzoate + 2 Amino 4 hydroxy 6 hydroxymethyl 7 8 dihydropteridine diphosphate => Dihydropteroate + Diphosphate  (cytosol)
   Genes: WP_049833912.1

4. Methylenetetrahydrofolate dehydrogenase (NADP), EC 1.5.1.5
   5,10-Methylenetetrahydrofolate + NADP+ <=> 5,10-Methenyltetrahydrofolate + NADPH  (cytosol)
   Genes: WP_049833691.1

5. Methenyltetrahydrofolate cyclohydrolase, EC 3.5.4.9
   H2O + 5,10-Methenyltetrahydrofolate <=> 10-Formyltetrahydrofolate + H+  (cytosol)
   Genes: WP_049833691.1 or WP_049836026.1

6. Formyltetrahydrofolate deformylase, EC 3.5.1.10
   10-Formyltetrahydrofolate + H2O => Formate + H+ + 5,6,7,8-Tetrahydrofolate  (cytosol)
   Genes: WP_049835677.1

7. Formate-tetrahydrofolate ligase, EC 6.3.4.3
   ATP + Formate + 5,6,7,8-Tetrahydrofolate => 10-Formyltetrahydrofolate + ADP + Phosphate  (cytosol)
   Genes: WP_049836026.1

8. Tetrahydrofolate aminomethyltransferase, EC 2.1.2.10
   H2O + 5,10-Methenyltetrahydrofolate => 5-Formyltetrahydrofolate + H+  (cytosol)
   Genes: WP_049835113.1

9. Aminomethyltransferase, EC 2.1.2.10
   5-Formyltetrahydrofolate + H+ => H2O + 5,10-Methenyltetrahydrofolate  (cytosol)
   Genes: WP_049833854.1 or WP_049835723.1

10. 5 formethyltetrahydrofolate cyclo ligase, EC 6.3.3.2
   5-Formyltetrahydrofolate + ATP => ADP + 5,10-Methenyltetrahydrofolate + Phosphate  (cytosol)
   Genes: WP_049833854.1

11. 5-Formyltetrahydrofolate, EC 2.1.2.5
   5-Formyltetrahydrofolate + L-Glutamate + H+ => 5,6,7,8-Tetrahydrofolate + N-Formyl-L-glutamate  (cytosol)

12. Methylenetetrahydrofolate dehydrogenase  NAD, EC 1.5.1.15
   5,10-Methylenetetrahydrofolate + NAD+ => 5,10-Methenyltetrahydrofolate + NADH  (cytosol)
   Genes: WP_049835655.1

13. 5,10-methylenetetrahydrofolate reductase (NADH), EC 1.5.1.20
   2 H+ + 5,10-Methylenetetrahydrofolate + NADH => 5-Methyltetrahydrofolate + NAD+  (cytosol)
   Genes: WP_049833793.1

14. 5,10-methylenetetrahydrofolate reductase (NADH), EC 1.5.1.20
   H+ + 5,10-Methylenetetrahydrofolate + NADH => 5-Methyltetrahydrofolate + NAD+  (cytosol)
   Genes: WP_049833793.1

Genes: WP_049833912.1, WP_049833854.1, WP_049835723.1, WP_049835677.1, WP_049836026.1, WP_049835455.1, WP_049833691.1, WP_049835655.1, WP_049833793.1, WP_049835113.1